Organism: Helianthus annuus
Source: MapMan bin assignment (PLAZA 5.0)

Genes assigned to this bin (2):
- HanXRQChr10g0305631
- HanXRQChr12g0373361

MapMan bin: Coenzyme metabolism > prenylquinone biosynthesis > solanesyl diphosphate synthase activities > solanesyl diphosphate synthase (SPS1/2)
Identifier: 7.8.2.1
Parent bin: Coenzyme metabolism > prenylquinone biosynthesis > solanesyl diphosphate synthase activities
